Organism: Brassica oleracea
Source: MapMan bin assignment (PLAZA 5.0)

Genes assigned to this bin (19):
BolC1t02907H, BolC2t12536H, BolC2t12537H, BolC2t12539H, BolC3t14683H, BolC4t22897H, BolC4t26842H, BolC4t26844H, BolC4t27927H, BolC7t43022H, BolC7t43023H, BolC7t43025H, BolC7t43026H, BolC8t47464H, BolC8t47467H, BolC8t48128H, BolC8t51559H, BolC9t54040H, BolC9t54042H

MapMan bin: Phytohormone action > signalling peptides > NCRP (non-cysteine-rich-peptide) category > CEP-peptide activity > CEP-precursor polypeptide
Identifier: 11.10.1.3.1
Parent bin: Phytohormone action > signalling peptides > NCRP (non-cysteine-rich-peptide) category > CEP-peptide activity
